DTTP biosynthesis in Psychrosphaera haliotis

Class: Pyrimidine metabolism. Proteins placed by automatic annotation (unreviewed entries).

Member: thymidylate synthase (EC 2.1.1.45). Genes: thyA (GNP35_03395, A0A6N8F891)
  dUMP + (6R)-5,10-methylene-5,6,7,8-tetrahydrofolate = 7,8-dihydrofolate + dTMP [RHEA:12104]
